A KEGG organism pathway
Organism: Aphanizomenon flos-aquae (Prokaryotes > Bacteria > Cyanobacteriota > Aphanizomenon)
Genes are placed on KEGG's reference pathway by orthology. The organism may not use every step.
Only part of this genome's gene assignments is listed here.

Genes
- htpG (HEQ12_17515): molecular chaperone HtpG [K04079]

The pathway described above: Protein processing in endoplasmic reticulum - Aphanizomenon flos-aquae
KEGG pathway aflo04141
Class: Genetic Information Processing > Folding, sorting and degradation
